Organism: Sphingobium ummariense RL-3. Proteins placed by automatic annotation (unreviewed entries).

Sub-pathway: spermidine from putrescine
Step 1 of 1: spermidine synthase (EC 2.5.1.16). Genes: speE (M529_23170, T0IVA4)
  S-adenosyl 3-(methylsulfanyl)propylamine + putrescine = S-methyl-5'-thioadenosine + spermidine + H(+) [RHEA:12721]

Pathway: spermidine biosynthesis (amine and polyamine biosynthesis) in Sphingobium ummariense RL-3.
